D-alanine biosynthesis in Marnyiella aurantia

Class: Amino-acid biosynthesis. Proteins placed by automatic annotation (unreviewed entries).

Sub-pathway: D-alanine from L-alanine
Step 1 of 1: alanine racemase (EC 5.1.1.1). Genes: H2507_07955 (A0A7D7QR91)
  L-alanine = D-alanine [RHEA:20249]
